Pathway: Mannose type O-glycan biosynthesis - Zygotorulaspora mrakii
KEGG pathway zmk00515
Organism: Zygotorulaspora mrakii (Eukaryotes > Fungi > Ascomycetes > Saccharomycetes)
The steps and any description are KEGG's general ones. This genome's genes are matched to them by orthology.
Only part of this genome's gene assignments is listed here.
Class: Metabolism > Glycan biosynthesis and metabolism

[Reactions]
* Dolichyl phosphate D-mannose + [Protein]-L-serine => (Man)1 (Ser/Thr)1. Dolichyl phosphate D-mannose + [Protein]-L-serine <=> Dolichyl phosphate + G13027 (R07620, EC 2.4.1.109). Catalysed by dolichyl-phosphate-mannose-protein mannosyltransferase: HG535_0A04080, HG535_0B00520, HG535_0D01260, HG535_0E02810, HG535_0H04200.
